One subsystem of EMBL GEMs Pediococcus inopinatus DSM 20285, a genome-scale metabolic model of Pediococcus inopinatus DSM 20285: 4 reactions and 5 genes.
The model file names no subsystems; reactions are grouped by the subsystem or pathway that their identifiers have in BiGG, VMH, KEGG or MetaCyc, so a group may be only a fragment of its pathway.

- L-Alanine <=> D-Alanine in the cytosol. Alanine racemase (EC 5.1.1.1), encoded by WP_057774305.1.
- L-Asparagine + H2O => L-Aspartate + Ammonium in the cytosol. L-asparaginase (EC 3.5.1.38), encoded by WP_057772253.1 or WP_057774417.1.
- L-Aspartate + ATP + L-Glutamine + H2O => AMP + L-Asparagine + L-Glutamate + H+ + Diphosphate in the cytosol. Asparagine synthase (glutamine-hydrolysing) (EC 6.3.5.4), encoded by WP_057773567.1.
- 2-Oxoglutarate + L-Aspartate <=> L-Glutamate + Oxaloacetate in the cytosol. Aspartate transaminase (EC 2.6.1.1), encoded by WP_057772428.1.

Genes: WP_057774305.1, WP_057772253.1, WP_057774417.1, WP_057773567.1, WP_057772428.1

Subsystem: Alanine and Aspartate Metabolism